Purine nucleoside salvage in Thermodesulfatator autotrophicus

Class: Purine metabolism. Proteins placed by automatic annotation (unreviewed entries).

Other members. Genes: TH606_04510 (A0A177EA64)
